# Glycolysis / Gluconeogenesis - Chlamydia abortus AB7
KEGG pathway cabo00010
Organism: Chlamydia abortus AB7 (Prokaryotes > Bacteria > Chlamydiota > Chlamydia)
Projected from a reference pathway through KEGG orthologs, so not all of it need apply to this organism.
Class: Metabolism > Carbohydrate metabolism

## Glycolysis, core module involving three-carbon compounds (module M00002, complete in this genome)
Step 1: Glycerone phosphate <=> D-Glyceraldehyde 3-phosphate. D-Glyceraldehyde 3-phosphate <=> Glycerone phosphate (R01015, EC 5.3.1.1). Catalysed by triosephosphate isomerase (TIM): tpiA (AB7_3411).
Step 2: D-Glyceraldehyde 3-phosphate <=> 3-Phospho-D-glyceroyl phosphate. D-Glyceraldehyde 3-phosphate + Orthophosphate + NAD+ <=> 3-Phospho-D-glyceroyl phosphate + NADH + H+ (R01061, EC 1.2.1.12). Catalysed by glyceraldehyde 3-phosphate dehydrogenase (phosphorylating): gapA (AB7_1271).
Step 3: 3-Phospho-D-glyceroyl phosphate <=> 3-Phospho-D-glycerate. ATP + 3-Phospho-D-glycerate <=> ADP + 3-Phospho-D-glyceroyl phosphate (R01512, EC 2.7.2.3). Catalysed by phosphoglycerate kinase: pgk (AB7_0691).
Step 4: 3-Phospho-D-glycerate <=> 2-Phospho-D-glycerate. 2-Phospho-D-glycerate <=> 3-Phospho-D-glycerate (R01518, EC 5.4.2.11). Catalysed by 2,3-bisphosphoglycerate-dependent phosphoglycerate mutase: AB7_9631.
Step 5: 2-Phospho-D-glycerate <=> Phosphoenolpyruvate. 2-Phospho-D-glycerate <=> Phosphoenolpyruvate + H2O (R00658, EC 4.2.1.11). Catalysed by enolase 1/2/3: eno (AB7_10271).
Step 6: Phosphoenolpyruvate => Pyruvate. ATP + Pyruvate <=> ADP + Phosphoenolpyruvate (R00200, EC 2.7.1.40). Catalysed by pyruvate kinase: pyk (AB7_7171).

## Pyruvate oxidation, pyruvate => acetyl-CoA (module M00307, complete in this genome)
Step 1: Pyruvate + Thiamin diphosphate => 2-(alpha-Hydroxyethyl)thiamine diphosphate. Pyruvate + Thiamin diphosphate <=> 2-(alpha-Hydroxyethyl)thiamine diphosphate + CO2 (R00014, EC 1.2.4.1). Catalysed by pyruvate dehydrogenase E1 component subunit alpha: pdhA (AB7_5181); pyruvate dehydrogenase E1 component subunit beta: pdhB (AB7_5171).
Step 2: 2-(alpha-Hydroxyethyl)thiamine diphosphate + Enzyme N6-(lipoyl)lysine <=> [Dihydrolipoyllysine-residue acetyltransferase] S-acetyldihydrolipoyllysine + Thiamin diphosphate (R03270, EC 1.2.4.1). Catalysed by pyruvate dehydrogenase E1 component subunit alpha: pdhA; pyruvate dehydrogenase E1 component subunit beta: pdhB.
Step 3: [Dihydrolipoyllysine-residue acetyltransferase] S-acetyldihydrolipoyllysine <=> Acetyl-CoA + Enzyme N6-(dihydrolipoyl)lysine. Acetyl-CoA + Enzyme N6-(dihydrolipoyl)lysine <=> CoA + [Dihydrolipoyllysine-residue acetyltransferase] S-acetyldihydrolipoyllysine (R02569, EC 2.3.1.12). Catalysed by pyruvate dehydrogenase E2 component (dihydrolipoyllysine-residue acetyltransferase): pdhC (AB7_5161).
Alternative to steps 1-3: Pyruvate => Acetyl-CoA. Pyruvate + CoA + NAD+ <=> Acetyl-CoA + CO2 + NADH + H+ (R00209, EC 1.2.1.104). Catalysed by pyruvate dehydrogenase E1 component subunit alpha: pdhA; pyruvate dehydrogenase E1 component subunit beta: pdhB; dihydrolipoyl dehydrogenase: pdhD (AB7_9931); pyruvate dehydrogenase E2 component (dihydrolipoyllysine-residue acetyltransferase): pdhC.
Step 4: Enzyme N6-(dihydrolipoyl)lysine <=> Enzyme N6-(lipoyl)lysine. Enzyme N6-(dihydrolipoyl)lysine + NAD+ <=> Enzyme N6-(lipoyl)lysine + NADH + H+ (R07618, EC 1.8.1.4). Catalysed by dihydrolipoyl dehydrogenase: pdhD.

## Glycolysis (Embden-Meyerhof pathway), glucose => pyruvate (module M00001, partly present)
Step 1: alpha-D-Glucose => alpha-D-Glucose 6-phosphate. Reaction R01786 or R02189 or R09085. No gene is listed for this step.
Step 2: alpha-D-Glucose 6-phosphate <=> D-Fructose 6-phosphate (R13199, EC 5.3.1.9). Catalysed by glucose-6-phosphate isomerase: pgi (AB7_7811).
Step 3: D-Fructose 6-phosphate => D-Fructose 1,6-bisphosphate. ATP + D-Fructose 6-phosphate <=> ADP + D-Fructose 1,6-bisphosphate (R00756, EC 2.7.1.11). Catalysed by 6-phosphofructokinase 1: AB7_6471.
Step 4: D-Fructose 1,6-bisphosphate <=> Glycerone phosphate + D-Glyceraldehyde 3-phosphate (R01068, EC 4.1.2.13). Catalysed by fructose-bisphosphate aldolase, class I: fbaB (AB7_5431).
Step 5: Glycerone phosphate <=> D-Glyceraldehyde 3-phosphate. Reaction R01015 (tpiA), as in step 1 of module M00002.
Step 6: D-Glyceraldehyde 3-phosphate <=> 3-Phospho-D-glyceroyl phosphate. Reaction R01061 (gapA), as in step 2 of module M00002.
Step 7: 3-Phospho-D-glyceroyl phosphate <=> 3-Phospho-D-glycerate. Reaction R01512 (pgk), as in step 3 of module M00002.
Step 8: 3-Phospho-D-glycerate <=> 2-Phospho-D-glycerate. Reaction R01518 (AB7_9631), as in step 4 of module M00002.
Step 9: 2-Phospho-D-glycerate <=> Phosphoenolpyruvate. Reaction R00658 (eno), as in step 5 of module M00002.
Step 10: Phosphoenolpyruvate => Pyruvate. Reaction R00200 (pyk), as in step 6 of module M00002.

## Gluconeogenesis, oxaloacetate => fructose-6P (module M00003, partly present)
Step 1: Oxaloacetate => Phosphoenolpyruvate. GTP + Oxaloacetate <=> GDP + Phosphoenolpyruvate + CO2 (R00431, EC 4.1.1.32). Catalysed by phosphoenolpyruvate carboxykinase (GTP): AB7_9751. Alternatively: ITP + Oxaloacetate <=> IDP + Phosphoenolpyruvate + CO2 (R00726, EC 4.1.1.32). Catalysed by phosphoenolpyruvate carboxykinase (GTP): AB7_9751.
Step 2: Phosphoenolpyruvate <=> 2-Phospho-D-glycerate. Reaction R00658 (eno), as in step 5 of module M00002.
Step 3: 2-Phospho-D-glycerate <=> 3-Phospho-D-glycerate. Reaction R01518 (AB7_9631), as in step 4 of module M00002.
Step 4: 3-Phospho-D-glycerate <=> 3-Phospho-D-glyceroyl phosphate. Reaction R01512 (pgk), as in step 3 of module M00002.
Step 5: 3-Phospho-D-glyceroyl phosphate <=> D-Glyceraldehyde 3-phosphate. Reaction R01061 (gapA), as in step 2 of module M00002.
Step 6: D-Glyceraldehyde 3-phosphate <=> Glycerone phosphate. Reaction R01015 (tpiA), as in step 1 of module M00002.
Step 7: Glycerone phosphate + D-Glyceraldehyde 3-phosphate <=> D-Fructose 1,6-bisphosphate. Reaction R01068 (fbaB), as in step 4 of module M00001.
Step 8: D-Fructose 1,6-bisphosphate => D-Fructose 6-phosphate. Reaction R00762. No gene is listed for this step.

## Further reactions
alpha-D-Glucose 6-phosphate <=> beta-D-Glucose 6-phosphate (R02739, EC 5.3.1.9). Catalysed by glucose-6-phosphate isomerase: pgi.
alpha-D-Glucose 6-phosphate <=> beta-D-Fructose 6-phosphate (R02740, EC 5.3.1.9). Catalysed by glucose-6-phosphate isomerase: pgi.
D-Fructose 6-phosphate <=> D-Fructose 1,6-bisphosphate. Diphosphate + D-Fructose 6-phosphate <=> Orthophosphate + D-Fructose 1,6-bisphosphate (R00764, EC 2.7.1.90). Catalysed by diphosphate-dependent phosphofructokinase: AB7_6491.

## Modules complete in this genome
Glycolysis, core module involving three-carbon compounds (M00002)
Pyruvate oxidation, pyruvate => acetyl-CoA (M00307)
